# Amino acid metabolism > biosynthesis > pyruvate family > alanine > alanine aminotransferase

Organism: Lotus japonicus
Source: MapMan bin assignment (PLAZA 5.0)

Genes assigned to this bin (2):
- Lj3g0007506
- Lj3g0027278

Identifier: 4.1.3.1.1
Parent bin: Amino acid metabolism > biosynthesis > pyruvate family > alanine
